# Folate transport and metabolism - Arthrobacter sp. PAMC25564
KEGG pathway artp04981
Organism: Arthrobacter sp. PAMC25564 (Prokaryotes > Bacteria > Actinomycetota > Arthrobacter)
The steps and any description are KEGG's general ones. This genome's genes are matched to them by orthology.
Class: Organismal Systems > Digestive system

## Genes
  E5206_07500: 5-formyltetrahydrofolate cyclo-ligase [K01934; EC 6.3.3.2]
  E5206_06850: dihydrofolate reductase [K00287; EC 1.5.1.3]
  E5206_02650: serine hydroxymethyltransferase [K00600; EC 2.1.2.1]
  E5206_04465: serine hydroxymethyltransferase [K00600; EC 2.1.2.1]
  E5206_09870: serine hydroxymethyltransferase [K00600; EC 2.1.2.1]
  E5206_17695: serine hydroxymethyltransferase [K00600; EC 2.1.2.1]
  E5206_18925: serine hydroxymethyltransferase [K00600; EC 2.1.2.1]
  E5206_06855: thymidylate synthase [K00560; EC 2.1.1.45]
